Organism: Serinicoccus chungangensis. Proteins placed by automatic annotation (unreviewed entries).

Sub-pathway: L-seryl-tRNA(Sec) from L-serine and tRNA(Sec)
Step 1 of 1: serine--tRNA ligase (EC 6.1.1.11). Genes: serS (AVL62_08575, A0A0W8I2M9)
  tRNA(Ser) + L-serine + ATP = L-seryl-tRNA(Ser) + AMP + diphosphate + H(+) [RHEA:12292]
  tRNA(Sec) + L-serine + ATP = L-seryl-tRNA(Sec) + AMP + diphosphate + H(+) [RHEA:42580]

Sub-pathway: selenocysteinyl-tRNA(Sec) from L-seryl-tRNA(Sec) (bacterial route)
Step 1 of 1: L-seryl-tRNA(Sec) selenium transferase (EC 2.9.1.1). Genes: selA (AVL62_05290, A0A0W8I8I4)
  L-seryl-tRNA(Sec) + selenophosphate + H(+) = L-selenocysteinyl-tRNA(Sec) + phosphate [RHEA:22728]

Pathway: selenocysteinyl-tRNA(Sec) biosynthesis (aminoacyl-trna biosynthesis) in Serinicoccus chungangensis.
